Menaquinone biosynthesis in Methylobacterium nodulans ORS 2060

Genome GCF_000022085.1 (Alphaproteobacteria); 4 of 12 orthologous groups present.

- MenH, 2-succinyl-6-hydroxy-2,4-cyclohexadiene-1-carboxylate synthase (COG0596; EC 4.2.99.20): MNOD_RS03745 (WP_015927508.1, 312 aa), MNOD_RS03945 (WP_015927547.1, 350 aa), MNOD_RS04005 (WP_015927558.1, 364 aa), MNOD_RS06135 (WP_015927966.1, 285 aa), MNOD_RS06590 (WP_015928060.1, 300 aa), MNOD_RS06995 (WP_015928142.1, 283 aa), MNOD_RS10020 (WP_015928755.1, 393 aa), MNOD_RS11260 (WP_015928997.1, 287 aa), MNOD_RS12970 (WP_157091455.1, 344 aa), MNOD_RS14520 (WP_015929675.1, 295 aa), MNOD_RS16375 (WP_015930037.1, 390 aa), MNOD_RS19725 (WP_015930712.1, 297 aa), MNOD_RS22350 (WP_015931239.1, 252 aa), MNOD_RS28185 (WP_244424580.1, 331 aa), MNOD_RS30795 (WP_015932869.1, 246 aa), MNOD_RS31130 (WP_015932936.1, 301 aa), MNOD_RS32070 (WP_015933112.1, 235 aa), MNOD_RS36240 (WP_015933944.1, 254 aa), MNOD_RS37470 (WP_015934157.1, 323 aa), MNOD_RS38365 (WP_015934312.1, 332 aa), MNOD_RS49090 (WP_244424841.1, 162 aa)
  5-enolpyruvoyl-6-hydroxy-2-succinyl-cyclohex-3-ene-1-carboxylate = (1R,6R)-6-hydroxy-2-succinyl-cyclohexa-2,4-diene-1-carboxylate + pyruvate
- MenE/FadK, O-succinylbenzoic acid-CoA ligase (COG0318; EC 6.2.1.26): MNOD_RS00240 (WP_012634339.1, 510 aa), MNOD_RS01420 (WP_015927044.1, 564 aa), MNOD_RS03905 (WP_015927539.1, 469 aa), MNOD_RS10005 (WP_015928752.1, 543 aa), MNOD_RS13090 (WP_015929378.1, 600 aa), MNOD_RS14580 (WP_015929688.1, 545 aa), MNOD_RS15575 (WP_015929885.1, 516 aa), MNOD_RS15780 (WP_015929924.1, 593 aa), MNOD_RS20670 (WP_015930904.1, 542 aa), MNOD_RS21255 (WP_015931018.1, 1139 aa), MNOD_RS25770 (WP_015931896.1, 570 aa), MNOD_RS27535 (WP_015932259.1, 569 aa), MNOD_RS28760 (WP_015932496.1, 536 aa), MNOD_RS30480 (WP_015932811.1, 527 aa), MNOD_RS31785 (WP_015933056.1, 473 aa), MNOD_RS33940 (WP_157091621.1, 426 aa), MNOD_RS34300 (WP_015933551.1, 507 aa), MNOD_RS39825 (WP_012631269.1, 949 aa), MNOD_RS40470 (WP_012631396.1, 515 aa)
  2-succinylbenzoate + ATP + CoA = 2-succinylbenzoyl-CoA + AMP + diphosphate
- FadM, 1,4-dihydroxy-2-naphthoyl-CoA hydrolase (COG0824; EC 3.1.2.28): MNOD_RS02540 (WP_015927268.1, 184 aa), MNOD_RS03545 (WP_015927466.1, 132 aa), MNOD_RS04655 (WP_015927677.1, 145 aa), MNOD_RS21775 (WP_015931124.1, 145 aa), MNOD_RS30500 (WP_015932815.1, 151 aa), MNOD_RS44980 (WP_015934279.1, 151 aa)
  1,4-dihydroxy-2-naphthoyl-CoA + H2O = 1,4-dihydroxy-2-naphthoate + CoA + H(+)
- MtnN, Futalosine hydrolase (COG0775; EC 3.2.2.26): MNOD_RS22365 (WP_050783382.1, 485 aa), MNOD_RS33835 (WP_015933462.1, 246 aa)
  futalosine + H2O = dehypoxanthine futalosine + hypoxanthine
Not found in this genome: MenF (COG1169), MenD (COG1165), MenC (COG1441), MenB (COG0447), MenA (COG1575), MqnA (COG1427), Add (COG1816), MqnD (COG2107)
